# Amino sugar and nucleotide sugar metabolism - Candidatus Velamenicoccus archaeovorus
KEGG pathway vai00520
Organism: Candidatus Velamenicoccus archaeovorus (Prokaryotes > Bacteria > Omnitrophota > Velamenicoccus)
The steps and any description are KEGG's general ones. This genome's genes are matched to them by orthology.
Only part of this genome's gene assignments is listed here.
Class: Metabolism > Glycan biosynthesis and metabolism

UDP-MurNAc biosynthesis, Fru-6P => UDP-MurNAc (module M00995, partly present)
Step 1: D-Fructose 6-phosphate => D-Glucosamine 6-phosphate. L-Glutamine + D-Fructose 6-phosphate <=> L-Glutamate + D-Glucosamine 6-phosphate (R00768, EC 2.6.1.16). Catalysed by glutamine---fructose-6-phosphate transaminase (isomerizing): BU251_08340.
Step 2: D-Glucosamine 6-phosphate <=> alpha-D-Glucosamine 1-phosphate. Reaction R02060.
Step 3: alpha-D-Glucosamine 1-phosphate => N-Acetyl-alpha-D-glucosamine 1-phosphate. Acetyl-CoA + alpha-D-Glucosamine 1-phosphate <=> CoA + N-Acetyl-alpha-D-glucosamine 1-phosphate (R05332, EC 2.3.1.157). Catalysed by bifunctional UDP-N-acetylglucosamine pyrophosphorylase / glucosamine-1-phosphate N-acetyltransferase: BU251_00620.
Step 4: N-Acetyl-alpha-D-glucosamine 1-phosphate => UDP-N-acetyl-alpha-D-glucosamine. UTP + N-Acetyl-alpha-D-glucosamine 1-phosphate <=> Diphosphate + UDP-N-acetyl-alpha-D-glucosamine (R00416, EC 2.7.7.23). Catalysed by bifunctional UDP-N-acetylglucosamine pyrophosphorylase / glucosamine-1-phosphate N-acetyltransferase: BU251_00620.
Step 5: UDP-N-acetyl-alpha-D-glucosamine => UDP-N-acetyl-3-(1-carboxyvinyl)-D-glucosamine. Phosphoenolpyruvate + UDP-N-acetyl-alpha-D-glucosamine <=> UDP-N-acetyl-3-(1-carboxyvinyl)-D-glucosamine + Orthophosphate (R00660, EC 2.5.1.7). Catalysed by UDP-N-acetylglucosamine 1-carboxyvinyltransferase: BU251_01335.
Step 6: UDP-N-acetyl-3-(1-carboxyvinyl)-D-glucosamine => UDP-N-acetylmuramate. UDP-N-acetylmuramate + NAD+ <=> UDP-N-acetyl-3-(1-carboxyvinyl)-D-glucosamine + NADH + H+ (R03191, EC 1.3.1.98). Catalysed by UDP-N-acetylmuramate dehydrogenase: BU251_05735. Alternatively: UDP-N-acetylmuramate + NADP+ <=> UDP-N-acetyl-3-(1-carboxyvinyl)-D-glucosamine + NADPH + H+ (R03192, EC 1.3.1.98). Catalysed by UDP-N-acetylmuramate dehydrogenase: BU251_05735.

GDP-Man biosynthesis, Fru-6P => GDP-Man (module M01000, partly present)
Step 1: D-Fructose 6-phosphate <=> D-Mannose 6-phosphate. D-Mannose 6-phosphate <=> D-Fructose 6-phosphate (R00772, EC 5.3.1.8). Catalysed by mannose-1-phosphate guanylyltransferase / mannose-6-phosphate isomerase: BU251_04425.
Step 2: D-Mannose 6-phosphate <=> D-Mannose 1-phosphate. Reaction R01818.
Step 3: D-Mannose 1-phosphate <=> GDP-mannose. GTP + D-Mannose 1-phosphate <=> Diphosphate + GDP-mannose (R00885, EC 2.7.7.13). Catalysed by mannose-1-phosphate guanylyltransferase: BU251_04270; mannose-1-phosphate guanylyltransferase / mannose-6-phosphate isomerase: BU251_04425.

Further reactions
  alpha-D-Glucose => alpha-D-Glucose 6-phosphate. ATP + alpha-D-Glucose <=> ADP + alpha-D-Glucose 6-phosphate (R01786, EC 2.7.1.2). Catalysed by glucokinase: BU251_02980.
  UDP-glucose => UDP-glucuronate. UDP-glucose + H2O + 2 NAD+ <=> UDP-glucuronate + 2 NADH + 2 H+ (R00286, EC 1.1.1.22). Catalysed by UDPglucose 6-dehydrogenase: BU251_02990.
  alpha-D-Galactose 1-phosphate <=> UDP-alpha-D-galactose. UDP-glucose + alpha-D-Galactose 1-phosphate <=> D-Glucose 1-phosphate + UDP-alpha-D-galactose (R00955, EC 2.7.7.12). Catalysed by UDPglucose--hexose-1-phosphate uridylyltransferase: BU251_04245, BU251_04250.
  UDP-N-acetyl-alpha-D-glucosamine <=> UDP-N-acetyl-D-galactosamine (R00418, EC 5.1.3.7). Catalysed by UDP-N-acetylglucosamine/UDP-N-acetyl-alpha-D-glucosaminouronate 4-epimerase: BU251_00400.
  alpha-D-Glucose 6-phosphate <=> beta-D-Fructose 6-phosphate (R02740, EC 5.3.1.9). Catalysed by glucose-6-phosphate isomerase: BU251_06840.
  alpha-D-Glucose 6-phosphate <=> D-Fructose 6-phosphate (R13199, EC 5.3.1.9). Catalysed by glucose-6-phosphate isomerase: BU251_06840.
  D-Glucose 1-phosphate <=> ADP-glucose. ATP + D-Glucose 1-phosphate <=> Diphosphate + ADP-glucose (R00948, EC 2.7.7.27). Catalysed by glucose-1-phosphate adenylyltransferase: BU251_04035, BU251_06835.
  D-Glucose 1-phosphate <=> CDP-glucose. CTP + D-Glucose 1-phosphate <=> Diphosphate + CDP-glucose (R00956, EC 2.7.7.33). Catalysed by glucose-1-phosphate cytidylyltransferase: BU251_04380.
  D-Glucose 1-phosphate => dTDP-glucose. dTTP + D-Glucose 1-phosphate <=> Diphosphate + dTDP-glucose (R02328, EC 2.7.7.24). Catalysed by glucose-1-phosphate thymidylyltransferase: BU251_00885.
